One subsystem of EMBL GEMs Sulfurospirillum multivorans DSM 12446, a genome-scale metabolic model of Sulfurospirillum multivorans DSM 12446: 9 reactions and 6 genes.
The model file names no subsystems; reactions are grouped by the subsystem or pathway that their identifiers have in BiGG, VMH, KEGG or MetaCyc, so a group may be only a fragment of its pathway.

reaction | equation | compartment | EC | gene rule | PMID
Acyl Carrier Protein Synthase | CoA + H2O → 2 H+ + Pantetheine 4'-phosphate + Adenosine 3',5'-bisphosphate | cytosol | 3.6.1.- | WP_025344273.1 | -
Futalosine synthase | Chorismate + H+ + IMP + Phosphoenolpyruvate → CO2 + 2 Phosphate + Pyruvate + Futalosine | cytosol | - | - | -
Futalosine hydrolase | H2O + Futalosine → Hypoxanthine + De-hypoxanthine futalosine | cytosol | 3.2.2.26 | - | -
Dehypoxanthinylfutalosine cyclase | 2 S-Adenosyl-L-methionine + 2 Flavodoxin reduced + De-hypoxanthine futalosine → 2 5'-Deoxyadenosine + 2 Flavodoxin semi oxidized + 2 L-Methionine + Cyclic de-hypoxanthine futalosine | cytosol | - | WP_025344242.1 or WP_025345456.1 | -
1,4-dihydroxy-6-naphthoate synthase | Cyclic de-hypoxanthine futalosine → 1,4-Dihydroxy-2-naphthoate + D-Glyceraldehyde | cytosol | - | WP_025346254.1 | -
Hydroxymethylpyrimidine kinase (CTP) | 4-Amino-5-hydroxymethyl-2-methylpyrimidine + CTP → 4-Amino-2-methyl-5-phosphomethylpyrimidine + CDP + H+ | cytosol | - | WP_025344183.1 | -
Hydroxymethylpyrimidine kinase (UTP) | 4-Amino-5-hydroxymethyl-2-methylpyrimidine + UTP → 4-Amino-2-methyl-5-phosphomethylpyrimidine + H+ + UDP | cytosol | - | WP_025344183.1 | -
Hydroxymethylpyrimidine kinase (GTP) | 4-Amino-5-hydroxymethyl-2-methylpyrimidine + GTP → 4-Amino-2-methyl-5-phosphomethylpyrimidine + GDP + H+ | cytosol | - | WP_025344183.1 | -
Phosphopantothenate-cysteine ligase | D-4'-Phosphopantothenate + CTP + L-Cysteine → N-((R)-4-Phosphopantothenoyl)-L-cysteine + CDP + H+ + Phosphate | cytosol | 6.3.2.5 | WP_025344543.1 | -

Genes: WP_025344273.1, WP_025346254.1, WP_025344242.1, WP_025345456.1, WP_025344183.1, WP_025344543.1

Subsystem: Vitamins and Cofactor Biosynthesis